[NiFe] hydrogenase maturation in Ferrimonas lipolytica

Class: Protein modification. Proteins placed by automatic annotation (unreviewed entries).

Member. Genes: hypF (HER31_05870, A0A6H1UC57)
  C-terminal L-cysteinyl-[HypE protein] + carbamoyl phosphate + ATP + H2O = C-terminal S-carboxamide-L-cysteinyl-[HypE protein] + AMP + phosphate + diphosphate + H(+) [RHEA:55636]
